# Vesicle trafficking > post-Golgi trafficking > clathrin coated vesicle (CCV) machinery > AP-2 cargo adaptor complex > large subunit beta (AP1/2B)

Organism: Chara braunii
Source: MapMan bin assignment (PLAZA 5.0)

Genes assigned to this bin (1):
- CBR_g10902

Identifier: 22.3.1.3.2
Parent bin: Vesicle trafficking > post-Golgi trafficking > clathrin coated vesicle (CCV) machinery > AP-2 cargo adaptor complex
